Cholesterol metabolism in Staphylococcus arlettae CVD059
Subsystem of AGORA2 Staphylococcus arlettae CVD059, a genome-scale metabolic model of Staphylococcus arlettae CVD059, version 2.01. It holds 5 reactions and 4 genes.

- Dimethylallyl diphosphate + Isopentenyl diphosphate → Geranyl diphosphate + Diphosphate in the cytosol. Dimethylallyltranstransferase (EC 2.5.1.1), no gene assigned.
- Geranyl diphosphate + Isopentenyl diphosphate → Farnesyl diphosphate + Diphosphate in the cytosol. Geranyltranstransferase (EC 2.5.1.10), no gene assigned.
- 2 Farnesyl diphosphate → Dehydrosqualene + 2 Diphosphate in the cytosol. farnesyl-diphosphate:farnesyl-diphosphate farnesyltransferase (4,4-diapophytoene forming), encoded by g.25560.CDS.1251.
- Farnesyl diphosphate + Isopentenyl diphosphate → 2-trans,6-trans,10-trans-geranylgeranyl diphosphate(3-) + Diphosphate in the cytosol. Farnesyltranstransferase (EC 2.5.1.29), encoded by g.25560.CDS.2249 or g.25560.CDS.2366.
- Farnesyl diphosphate + Isopentenyl diphosphate → Diphosphate + trans,trans,cis-Geranylgeranyl diphosphate in the cytosol. Farnesyltranstransferase (Trans, Trans, Cis-Geranylgeranyl Diphosphate-Generating) (EC 2.5.1.-), encoded by g.25560.CDS.2340.